S-adenosyl-L-methionine biosynthesis in Thioalkalivibrio paradoxus ARh 1

Class: Amino-acid biosynthesis. Proteins placed by automatic annotation (unreviewed entries).

Sub-pathway: S-adenosyl-L-methionine from L-methionine
Step 1 of 1: methionine adenosyltransferase (EC 2.5.1.6). Genes: metK (THITH_07325, W0DHJ7), metK (THITH_16320, W0DMB3), metK (THITH_15955, W0DQJ4)
  L-methionine + ATP + H2O = S-adenosyl-L-methionine + phosphate + diphosphate [RHEA:21080]
